# Protein modification > phosphorylation > atypical protein kinase (RIO)

Organism: Cardamine hirsuta
Source: MapMan bin assignment (PLAZA 5.0)

Genes assigned to this bin (2):
- CARHR116740
- CARHR160850

Identifier: 18.4.21
Parent bin: Protein modification > phosphorylation
